UMP biosynthesis via salvage pathway in Mycobacterium cookii

Class: Pyrimidine metabolism. Proteins placed by automatic annotation (unreviewed entries).

Sub-pathway: UMP from uracil
Step 1 of 1: uracil phosphoribosyltransferase (EC 2.4.2.9). Genes: upp (MCOO_44070, A0A7I7L470)
  UMP + diphosphate = 5-phospho-alpha-D-ribose 1-diphosphate + uracil [RHEA:13017]
